Hydrogen sulfide biosynthesis in Pseudoalteromonas denitrificans DSM 6059

Class: Sulfur metabolism. Proteins placed by automatic annotation (unreviewed entries).

Sub-pathway: sulfite from sulfate
Step 1 of 3: sulfate adenylyltransferase (EC 2.7.7.4). Genes: cysN (SAMN02745724_04111, A0A1I1R4U0), cysD (SAMN02745724_04110, A0A1I1RCN1)
  sulfate + ATP + H(+) = adenosine 5'-phosphosulfate + diphosphate [RHEA:18133]
Step 2 of 3: adenylyl-sulfate kinase (EC 2.7.1.25). Genes: cysC (SAMN02745724_04113, A0A1I1RB83)
  adenosine 5'-phosphosulfate + ATP = 3'-phosphoadenylyl sulfate + ADP + H(+) [RHEA:24152]
Step 3 of 3: phosphoadenylyl-sulfate reductase (thioredoxin) (EC 1.8.4.8). Genes: cysH (SAMN02745724_02615, A0A1I1M8V8)
  [thioredoxin]-disulfide + sulfite + adenosine 3',5'-bisphosphate + 2 H(+) = [thioredoxin]-dithiol + 3'-phosphoadenylyl sulfate [RHEA:11724]

Sub-pathway: hydrogen sulfide from sulfite (NADPH route)
Step 1 of 1: assimilatory sulfite reductase (NADPH) (EC 1.8.1.2). Genes: cysI (SAMN02745724_02614, A0A1I1M977), SAMN02745724_02613 (A0A1I1MAD6)
  hydrogen sulfide + 3 NADP(+) + 3 H2O = sulfite + 3 NADPH + 4 H(+) [RHEA:13801]
